Organism: Sus scrofa

Receptors in cell-cell communication lists:
- ALK: listed by ConnectomeDB2025; inferred from the human pair; PMID 26630010, 34646012
- LTK: listed by ConnectomeDB2025; inferred from the human pair; PMID 26630010, 34646012

Ligand: ALKAL2